NAD Metabolism in Psychroserpens burtonensis DSM 12212
Subsystem of EMBL GEMs Psychroserpens burtonensis DSM 12212, a genome-scale metabolic model of Psychroserpens burtonensis DSM 12212. It holds 6 reactions and 5 genes.
The model file names no subsystems; reactions are grouped by the subsystem or pathway that their identifiers have in BiGG, VMH, KEGG or MetaCyc, so a group may be only a fragment of its pathway.

- ATP + Deamino-NAD+ + L-Glutamine + H2O => AMP + L-Glutamate + H+ + NAD+ + Diphosphate in the cytosol. Nicotinate-mononucleotide adenylyltransferase (EC 6.3.5.1), encoded by WP_028871546.1 or WP_028873093.1.
- H2O + NMN => Phosphate + N Ribosylnicotinamide C11H15N2O5 in the cytosol. Nicotinamide ribonucleotide phosphohydrolase (EC 3.1.3.5), encoded by WP_028871848.1.
- Phosphate + N Ribosylnicotinamide C11H15N2O5 <=> H+ + Nicotinamide + Alpha-D-Ribose 1-phosphate in the cytosol. Purine nucleoside phosphorylase (EC 2.4.2.1), encoded by WP_028871453.1 or WP_028873334.1.
- H+ + Nicotinate + Alpha-D-Ribose 1-phosphate => Phosphate + Nicotinate D-ribonucleoside in the cytosol. Nucleotide phosphatase (EC 2.4.2.1), encoded by WP_028871453.1.
- ATP + Nicotinate D-ribonucleoside => ADP + H+ + Nicotinate D-ribonucleotide in the cytosol. Nicotinate D-ribonucleotide synthase (ATP) (EC 2.7.1.173), encoded by WP_028871848.1.
- H2O + Nicotinate D-ribonucleotide => Phosphate + Nicotinate D-ribonucleoside in the cytosol. 5'-nucleotidase (EC 3.1.3.5), encoded by WP_028871848.1.

Genes: WP_028871546.1, WP_028873093.1, WP_028871848.1, WP_028871453.1, WP_028873334.1